Pathway: Glycosylphosphatidylinositol (GPI)-anchor biosynthesis - Osmia lignaria (orchard mason bee)
KEGG pathway olg00563
Organism: Osmia lignaria (orchard mason bee) (Eukaryotes > Animals > Insects > Hymenoptera)
Genes are placed on KEGG's reference pathway by orthology. The organism may not use every step.
Class: Metabolism > Glycan biosynthesis and metabolism

[GPI-anchor remodeling (module M00983, complete in this genome)]
(1) C22970 => C22971. C22970 + H2O <=> C22971 + Hexadecanoic acid (R13398, EC 3.-.-.-). Catalysed by GPI inositol-deacylase: 117602171.
(2) C22971 => C22963. C22971 + H2O <=> C22963 + Ethanolamine phosphate (R13399, EC 3.1.-.-). Catalysed by ethanolamine phosphate phosphodiesterase: 117602421, 117609261.
(3) C22963 => C22964. C22963 + H2O <=> C22964 + Unsaturated fatty acid (R13394, EC 3.1.1.-). Catalysed by post-GPI attachment to proteins factor 3: 117607219.
(4) C22964 => C22965. C22964 + Stearoyl-CoA <=> C22965 + CoA (R13396, EC 2.3.1.-). Catalysed by post-GPI attachment to proteins factor 2: 117605009, 117607672.

[GPI-anchor biosynthesis, core oligosaccharide (module M00065, partly present)]
(1) 1-Phosphatidyl-D-myo-inositol => (GlcNAc)1 (Ino-P)1. UDP-N-acetyl-D-glucosamine + 1-Phosphatidyl-D-myo-inositol <=> UDP + G00143 (R05916, EC 2.4.1.198). Catalysed by phosphatidylinositol N-acetylglucosaminyltransferase subunit A: 117606711; phosphatidylinositol N-acetylglucosaminyltransferase subunit C: 117610303; phosphatidylinositol N-acetylglucosaminyltransferase subunit Q: 117611430; phosphatidylinositol N-acetylglucosaminyltransferase subunit P: 117605683.
(2) (GlcNAc)1 (Ino-P)1 => (GlcN)1 (Ino-P)1. G00143 + H2O <=> G00144 + Acetate (R05917, EC 3.5.1.89). Catalysed by N-acetylglucosaminylphosphatidylinositol deacetylase: 117611994.
(3) (GlcN)1 (Ino-P)1 => (GlcN)1 (Ino(acyl)-P)1. G00144 + Palmitoyl-CoA <=> G00145 + CoA (R05918, EC 2.3.-.-). Catalysed by glucosaminylphosphatidylinositol acyltransferase: 117603453.
(4) (GlcN)1 (Ino(acyl)-P)1 => (GlcN)1 (Ino(acyl)-P)1 (Man)1. Dolichyl phosphate D-mannose + G00145 <=> Dolichyl phosphate + G00146 (R05919, EC 2.4.1.-). Catalysed by GPI mannosyltransferase 1 subunit M: 117600332; GPI mannosyltransferase 1 subunit X: 117611248.
(5) (GlcN)1 (Ino(acyl)-P)1 (Man)1 <=> (GlcN)1 (Ino(acyl)-P)1 (Man)2. G00146 + Dolichyl phosphate D-mannose <=> G13128 + Dolichyl phosphate (R12350, EC 2.4.1.-). Catalysed by GPI mannosyltransferase 2: 117602428.
(6) (GlcN)1 (Ino(acyl)-P)1 (Man)2 <=> (GlcN)1 (Ino(acyl)-P)1 (Man)2 (EtN)1 (P)1. G13128 + Phosphatidylethanolamine <=> G00148 + 1,2-Diacyl-sn-glycerol (R12351, EC 2.7.-.-). Catalysed by GPI ethanolamine phosphate transferase 1: 117609938.
(7) (GlcN)1 (Ino(acyl)-P)1 (Man)2 (EtN)1 (P)1 => (GlcN)1 (Ino(acyl)-P)1 (Man)3 (EtN)1 (P)1. Dolichyl phosphate D-mannose + G00148 <=> Dolichyl phosphate + G00149 (R05922, EC 2.4.1.-). Catalysed by GPI mannosyltransferase 3: 117601625.
(8) (GlcN)1 (Ino(acyl)-P)1 (Man)3 (EtN)1 (P)1 => (GlcN)1 (Ino(acyl)-P)1 (Man)3 (EtN)2 (P)2. Phosphatidylethanolamine + G00149 <=> 1,2-Diacyl-sn-glycerol + G13044 (R08107, EC 2.7.-.-). Catalysed by GPI ethanolamine phosphate transferase 2/3 subunit F: 117601634; GPI ethanolamine phosphate transferase 3 subunit O: 117609341.
(9) (GlcN)1 (Ino(acyl)-P)1 (Man)3 (EtN)2 (P)2 => (GlcN)1 (Ino(acyl)-P)1 (Man)3 (EtN)3 (P)3. Phosphatidylethanolamine + G13044 <=> 1,2-Diacyl-sn-glycerol + G13152 (R12702, EC 2.7.-.-). Catalysed by GPI ethanolamine phosphate transferase 2/3 subunit F: 117601634; ethanolamine phosphate transferase 2 subunit G: 117604407.

[Further reactions]
Dolichyl phosphate D-mannose + (GlcN)1 (Ino(acyl)-P)1 (Man)3 (EtN)1 (P)1 => (GlcN)1 (Ino(acyl)-P)1 (Man)4 (EtN)1 (P)1. Dolichyl phosphate D-mannose + G00149 <=> Dolichyl phosphate + G00140 (R07129, EC 2.4.1.-). Catalysed by GPI mannosyltransferase 4: 117606050.
(GlcN)1 (Ino(acyl)-P)1 (Man)4 (EtN)1 (P)1 + Phosphatidylethanolamine => (GlcN)1 (Ino(acyl)-P)1 (Man)4 (EtN)2 (P)2. Phosphatidylethanolamine + G00140 <=> 1,2-Diacyl-sn-glycerol + G00141 (R05923, EC 2.7.-.-). Catalysed by GPI ethanolamine phosphate transferase 2/3 subunit F: 117601634; GPI ethanolamine phosphate transferase 3 subunit O: 117609341.
(GlcN)1 (Ino(acyl)-P)1 (Man)4 (EtN)2 (P)2 + Phosphatidylethanolamine => (GlcN)1 (Ino(acyl)-P)1 (Man)4 (EtN)3 (P)3. Phosphatidylethanolamine + G00141 <=> 1,2-Diacyl-sn-glycerol + G00151 (R05924, EC 2.7.-.-). Catalysed by GPI ethanolamine phosphate transferase 2/3 subunit F: 117601634; ethanolamine phosphate transferase 2 subunit G: 117604407.
C22972 => Hexadecanoic acid + C22966. C22972 + H2O <=> C22966 + Hexadecanoic acid (R12687, EC 3.-.-.-). Catalysed by GPI inositol-deacylase: 117602171.

[Other genes on the map]
117606025: glycosylphosphatidylinositol anchor attachment 1 protein isoform X1 [K05289]
117608365: GPI transamidase component PIG-T [K05292]
117607516: phosphatidylinositol glycan anchor biosynthesis class U protein [K05293]

[Modules complete in this genome]
GPI-anchor remodeling (M00983)
